Organism: Oropetium thomaeum
Source: MapMan bin assignment (PLAZA 5.0)

Genes assigned to this bin (2):
- Ot_Chr1_gn31252
- Ot_Chr2_gn32907

MapMan bin: Cell cycle organisation > mitosis and meiosis > meiotic recombination > meiotic crossover > class I interference-sensitive crossover pathway > accessory protein (HEI10/ZIP3)
Identifier: 13.3.5.5.1.8
Parent bin: Cell cycle organisation > mitosis and meiosis > meiotic recombination > meiotic crossover > class I interference-sensitive crossover pathway
